One subsystem of Rathayibacter_sp__Leaf296_SEED_model (roschlec/phdproject), a genome-scale metabolic model of Rathayibacter sp. Leaf296: 12 reactions and 13 genes.
The model file names no subsystems; reactions are grouped by the subsystem or pathway that their identifiers have in BiGG, VMH, KEGG or MetaCyc, so a group may be only a fragment of its pathway.

reaction | equation | compartment | EC | gene rule | PMID
(2S,3S)-3-hydroxy-2-methylbutanoyl-CoA:NAD+ oxidoreductase | NAD + 2-methyl-3-hydroxy-butyryl-CoA ⇌ NADH + H+ + 2-Methylacetoacetyl-CoA | cytosol_0 | 1.1.1.178, 1.1.1.35 | (unknown gene and (fig|1736327.6.peg.1660 or fig|1736327.6.peg.3175)) or (fig|1736327.6.peg.1660 or fig|1736327.6.peg.3175) | -
acetyl CoA propanoyl CoA 2 C acetyltransferase | Acetyl-CoA + Propionyl-CoA ⇌ CoA + 2-Methylacetoacetyl-CoA | cytosol_0 | 2.3.1.16, 2.3.1.9 | fig|1736327.6.peg.2566 or fig|1736327.6.peg.938 or fig|1736327.6.peg.1661 | -
2 methylpropanoyl CoA enzyme N6 dihydrolipoyllysine S 2 methylpropanoyltransferase | Dihydrolipoamide + Isobutyryl-CoA ⇌ CoA + S-(2-Methylpropionyl)-dihydrolipoamide | cytosol_0 | 2.3.1.168 | fig|1736327.6.peg.1639 | -
L-Isoleucine:2-oxoglutarate aminotransferase | 2-Oxoglutarate + L-Isoleucine ⇌ L-Glutamate + 3MOP | cytosol_0 | 2.6.1.42 | fig|1736327.6.peg.2995 | -
L-Valine:2-oxoglutarate aminotransferase | 2-Oxoglutarate + L-Valine ⇌ L-Glutamate + 3-Methyl-2-oxobutanoate | cytosol_0 | 2.6.1.42, 2.6.1.6 | fig|1736327.6.peg.2995 | -
L-Leucine:2-oxoglutarate aminotransferase | 2-Oxoglutarate + L-Leucine ⇌ L-Glutamate + 4MOP | cytosol_0 | 2.6.1.42, 2.6.1.6, 2.6.1.67 | fig|1736327.6.peg.2995 | -
(S)-3-Hydroxyisobutyryl-CoA hydro-lyase | H2O + Methacrylyl-CoA ⇌ (S)-3-Hydroxyisobutyryl-CoA | cytosol_0 | 4.2.1.17 | fig|1736327.6.peg.1660 or fig|1736327.6.peg.3077 or fig|1736327.6.peg.2002 or fig|1736327.6.peg.609 | -
(2S,3S)-3-Hydroxy-2-methylbutanoyl-CoA hydro-liase | 2-methyl-3-hydroxy-butyryl-CoA ⇌ H2O + Tiglyl-CoA | cytosol_0 | 4.2.1.17 | fig|1736327.6.peg.1660 or fig|1736327.6.peg.3077 or fig|1736327.6.peg.2002 or fig|1736327.6.peg.609 | -
Methylmalonyl CoA epimerase | L-methylmalonyl-CoA ⇌ D-methylmalonyl-CoA | cytosol_0 | 5.1.99.1 | fig|1736327.6.peg.3066 or fig|1736327.6.peg.348 | -
L-Alanine:3-oxopropanoate aminotransferase | L-Alanine + 3-Oxo-2-methylpropanoate ⇌ Pyruvate + L-3-Amino-isobutyrate | cytosol_0 | 2.6.1.18 | fig|1736327.6.peg.1286 | -
3 methylbutanoyl CoA enzyme N6 dihydrolipoyllysine S 3 methylbutanoyltransferase | Dihydrolipoamide + Isovaleryl-CoA ⇌ CoA + S-(3-Methylbutanoyl)-dihydrolipoamide-E | cytosol_0 | 2.3.1.168 | fig|1736327.6.peg.1639 | -
S 2 methylbutanoyl CoA enzyme N6 dihydrolipoyllysine S 2 methylbutanoyltransferase | Dihydrolipoamide + 2-Methylbutyryl-CoA ⇌ CoA + S-(2-Methylbutanoyl)-dihydrolipoamide-E | cytosol_0 | 2.3.1.168 | fig|1736327.6.peg.1639 | -

Genes: fig|1736327.6.peg.1660, fig|1736327.6.peg.3175, fig|1736327.6.peg.1639, fig|1736327.6.peg.2995, fig|1736327.6.peg.3077, fig|1736327.6.peg.2002, fig|1736327.6.peg.609, fig|1736327.6.peg.3066, fig|1736327.6.peg.348, fig|1736327.6.peg.1286, fig|1736327.6.peg.2566, fig|1736327.6.peg.938, fig|1736327.6.peg.1661

Subsystem: Valine, leucine and isoleucine degradation